MapMan bin: External stimuli response > salinity > SOS (Salt Overly Sensitive) signalling pathway > SOS3-SOS2 signalling
Species: Solanum lycopersicum
Database: MapMan bin assignment (MapMan store resource 539)
Identifier: 26.6.1.1
Parent bin: External stimuli response > salinity > SOS (Salt Overly Sensitive) signalling pathway
Child terms with annotated genes: External stimuli response > salinity > SOS (Salt Overly Sensitive) signalling pathway > SOS3-SOS2 signalling > calcium-dependent SOS2 activator (SOS3) (2); External stimuli response > salinity > SOS (Salt Overly Sensitive) signalling pathway > SOS3-SOS2 signalling > protein kinase (SOS2) (1); External stimuli response > salinity > SOS (Salt Overly Sensitive) signalling pathway > SOS3-SOS2 signalling > calcium-dependent regulatory protein (SCaBP8/CBL10) (1)

External stimuli response > salinity > SOS (Salt Overly Sensitive) signalling pathway > SOS3-SOS2 signalling > calcium-dependent SOS2 activator (SOS3) (2):
cbl, LOC101258661

External stimuli response > salinity > SOS (Salt Overly Sensitive) signalling pathway > SOS3-SOS2 signalling > protein kinase (SOS2) (1):
LOC101265432

External stimuli response > salinity > SOS (Salt Overly Sensitive) signalling pathway > SOS3-SOS2 signalling > calcium-dependent regulatory protein (SCaBP8/CBL10) (1):
CBL10
